Organism: Oryza minuta

Inferred computationally, by protein orthology, from the curated rice pathway; names of forms and residue numbers follow that pathway's proteins.

Steps:

Step 1: Expression of ARF3
Outputs: Homologues of ARF15
Compartment: nucleoplasm
Where:
  Homologues of ARF15 = any of MiLcomp142930_c0_seq3, MiLcomp142930_c0_seq7, MiLcomp142930_c0_seq10, MiLcomp142930_c0_seq2, MiLcomp142930_c0_seq5, MiLcomp142930_c0_seq6, MiLcomp142930_c0_seq4, MiLcomp142930_c0_seq8, MiLcomp142930_c0_seq9, MiLcomp142930_c0_seq1, MiLcomp126410_c0_seq1

Members (11): MiLcomp126410_c0_seq1, MiLcomp142930_c0_seq1, MiLcomp142930_c0_seq10, MiLcomp142930_c0_seq2, MiLcomp142930_c0_seq3, MiLcomp142930_c0_seq4, MiLcomp142930_c0_seq5, MiLcomp142930_c0_seq6, MiLcomp142930_c0_seq7, MiLcomp142930_c0_seq8, MiLcomp142930_c0_seq9

These steps make up the pathway: Lateral root emergence
Plant Reactome R-OMI-9675304; GO: lateral root development (GO:0048527)

Parent pathway: Lateral root development